D-ribose degradation in Actinomadura verrucosospora

Class: Carbohydrate metabolism. Proteins placed by automatic annotation (unreviewed entries).

Sub-pathway: D-ribose 5-phosphate from beta-D-ribopyranose
Step 1 of 2: D-ribose pyranase (EC 5.4.99.62). Genes: rbsD (ACTIVE_0543, A0A7D4A2Y8)
  beta-D-ribopyranose = beta-D-ribofuranose [RHEA:25432]
Step 2 of 2: ribokinase (EC 2.7.1.15). Genes: rbsK (ACTIVE_2065, A0A7D4A4K5), rbsK (ACTIVE_0544, A0A7D4AGU2)
  D-ribose + ATP = D-ribose 5-phosphate + ADP + H(+) [RHEA:13697]
